Organism: Petunia inflata
Source: PlantRegMap
Method: promoter scan with the factor's binding motif, no further support

Genes with the motif in their promoter (266):
Peinf101Ctg13034609g00001, Peinf101Ctg13538522g00001, Peinf101Scf00001g05022, Peinf101Scf00001g16011, Peinf101Scf00001g26041, Peinf101Scf00011g07006, Peinf101Scf00022g02026, Peinf101Scf00025g00021, Peinf101Scf00035g12005, Peinf101Scf00042g04004, Peinf101Scf00049g15034, Peinf101Scf00055g13014, Peinf101Scf00058g00012, Peinf101Scf00066g02061, Peinf101Scf00094g09007, Peinf101Scf00101g01004, Peinf101Scf00101g05057, Peinf101Scf00102g13001, Peinf101Scf00107g03009, Peinf101Scf00123g02009, Peinf101Scf00125g05017, Peinf101Scf00125g07021, Peinf101Scf00129g04023, Peinf101Scf00146g15063, Peinf101Scf00146g16028,
Peinf101Scf00150g01029, Peinf101Scf00168g10010, Peinf101Scf00168g12010, Peinf101Scf00169t13001, Peinf101Scf00175g06005, Peinf101Scf00187g04018, Peinf101Scf00191g08011, Peinf101Scf00197g09021, Peinf101Scf00197g09025, Peinf101Scf00200g13012, Peinf101Scf00204g11007, Peinf101Scf00217g03006, Peinf101Scf00219g00014, Peinf101Scf00221g16009, Peinf101Scf00230g02020, Peinf101Scf00231g22018, Peinf101Scf00236g10001, Peinf101Scf00244g18007, Peinf101Scf00251g08011, Peinf101Scf00256g02024, Peinf101Scf00261g14013, Peinf101Scf00262g05016, Peinf101Scf00266g00029, Peinf101Scf00269g05027, Peinf101Scf00276g09020,
Peinf101Scf00301g02003, Peinf101Scf00318g16029, Peinf101Scf00357g06030, Peinf101Scf00357g07028, Peinf101Scf00381g24002, Peinf101Scf00400g07017, Peinf101Scf00408g11027, Peinf101Scf00422g02009, Peinf101Scf00423g17013, Peinf101Scf00428g04011, Peinf101Scf00437g07010, Peinf101Scf00439g09006, Peinf101Scf00439g09026, Peinf101Scf00441g06012, Peinf101Scf00445g01001, Peinf101Scf00445g21028, Peinf101Scf00445g25003, Peinf101Scf00452g10024, Peinf101Scf00458g00009, Peinf101Scf00461g00018, Peinf101Scf00464g10016, Peinf101Scf00468g02027, Peinf101Scf00471g04019, Peinf101Scf00471g05001, Peinf101Scf00475g02002,
Peinf101Scf00487g09020, Peinf101Scf00487g16026, Peinf101Scf00487g20001, Peinf101Scf00490g05002, Peinf101Scf00500g03031, Peinf101Scf00500g16036, Peinf101Scf00514g01009, Peinf101Scf00521g10005, Peinf101Scf00527g18014, Peinf101Scf00530g03009, Peinf101Scf00546g01011, Peinf101Scf00558g01008, Peinf101Scf00564g06002, Peinf101Scf00565g11018, Peinf101Scf00570g04022, Peinf101Scf00577g05015, Peinf101Scf00578g05003, Peinf101Scf00586g10025, Peinf101Scf00629g03004, Peinf101Scf00650g17005, Peinf101Scf00650g23010, Peinf101Scf00652g07012, Peinf101Scf00657g07013, Peinf101Scf00660g05005, Peinf101Scf00672g13016,
Peinf101Scf00691g02009, Peinf101Scf00694g06020, Peinf101Scf00721g04021, Peinf101Scf00731g01039, Peinf101Scf00734g12028, Peinf101Scf00736g07023, Peinf101Scf00736g07034, Peinf101Scf00736g08001, Peinf101Scf00736g13014, Peinf101Scf00736g30019, Peinf101Scf00758g00009, Peinf101Scf00776g00030, Peinf101Scf00777g03036, Peinf101Scf00779g00018, Peinf101Scf00782g12008, Peinf101Scf00811g00053, Peinf101Scf00816g00014, Peinf101Scf00836g00003, Peinf101Scf00857g05002, Peinf101Scf00871g07024, Peinf101Scf00872g14008, Peinf101Scf00889g16029, Peinf101Scf00898g01018, Peinf101Scf00901g03008, Peinf101Scf00928g02017,
Peinf101Scf00928g04022, Peinf101Scf00959g00013, Peinf101Scf00961g09038, Peinf101Scf00967g13006, Peinf101Scf00968g04019, Peinf101Scf00974g14016, Peinf101Scf00975g06001, Peinf101Scf00980g00013, Peinf101Scf00981t01001, Peinf101Scf01005g02001, Peinf101Scf01008g02002, Peinf101Scf01016g04018, Peinf101Scf01026g07009, Peinf101Scf01032g01008, Peinf101Scf01034g00020, Peinf101Scf01035g06068, Peinf101Scf01044g04053, Peinf101Scf01074g00044, Peinf101Scf01120g03022, Peinf101Scf01126g02022, Peinf101Scf01129g03033, Peinf101Scf01149g06009, Peinf101Scf01164g00026, Peinf101Scf01164g01016, Peinf101Scf01164g03021,
Peinf101Scf01164g06025, Peinf101Scf01166g07041, Peinf101Scf01175g05035, Peinf101Scf01184g03009, Peinf101Scf01186g06037, Peinf101Scf01189g00002, Peinf101Scf01192g01024, Peinf101Scf01208g07022, Peinf101Scf01218g00007, Peinf101Scf01234g10005, Peinf101Scf01241g12008, Peinf101Scf01262g08012, Peinf101Scf01271g10021, Peinf101Scf01292g04001, Peinf101Scf01292g07030, Peinf101Scf01294g02073, Peinf101Scf01318g08012, Peinf101Scf01349g08001, Peinf101Scf01367g01008, Peinf101Scf01380g02039, Peinf101Scf01380g04041, Peinf101Scf01380g07029, Peinf101Scf01416g01016, Peinf101Scf01436g00018, Peinf101Scf01436g10020,
Peinf101Scf01438g00014, Peinf101Scf01464g00028, Peinf101Scf01468g00036, Peinf101Scf01468g03039, Peinf101Scf01468g08010, Peinf101Scf01469g02028, Peinf101Scf01482g05046, Peinf101Scf01482g06029, Peinf101Scf01533g05052, Peinf101Scf01533g05080, Peinf101Scf01538g01007, Peinf101Scf01556g04022, Peinf101Scf01563g01009, Peinf101Scf01565g02019, Peinf101Scf01568g03009, Peinf101Scf01574g00002, Peinf101Scf01577g02005, Peinf101Scf01593g04021, Peinf101Scf01617g01012, Peinf101Scf01629g01014, Peinf101Scf01631g01043, Peinf101Scf01633g03009, Peinf101Scf01645g01030, Peinf101Scf01659g00005, Peinf101Scf01666g03004,
Peinf101Scf01732g06004, Peinf101Scf01734g00024, Peinf101Scf01772g02020, Peinf101Scf01796g01001, Peinf101Scf01844g08023, Peinf101Scf01889g05001, Peinf101Scf01889g07036, Peinf101Scf01902g00008, Peinf101Scf01933g01026, Peinf101Scf02017g01048, Peinf101Scf02062g00006, Peinf101Scf02107g01014, Peinf101Scf02194g02027, Peinf101Scf02382g09084, Peinf101Scf02456g00012, Peinf101Scf02500g00014, Peinf101Scf02537g00002, Peinf101Scf02621g01030, Peinf101Scf02661g00013, Peinf101Scf02685g01033, Peinf101Scf02707g00028, Peinf101Scf02727g00007, Peinf101Scf02778g00039, Peinf101Scf02793g00004, Peinf101Scf02809g02034,
Peinf101Scf02855g00006, Peinf101Scf03039g00016, Peinf101Scf03265g00019, Peinf101Scf03275t01002, Peinf101Scf03336t00001, Peinf101Scf03336t00002, Peinf101Scf03455g00013, Peinf101Scf03618g00005, Peinf101Scf03636g00010, Peinf101Scf03679g04041, Peinf101Scf03786g00011, Peinf101Scf03842g00003, Peinf101Scf03876g00002, Peinf101Scf04011g00022, Peinf101Scf04231g00005, Peinf101Scf04373g00037, Peinf101Scf04519g01025, Peinf101Scf04560g00015, Peinf101Scf04640g00024, Peinf101Scf04907g00002, Peinf101Scf04920g00005, Peinf101Scf04968g00005, Peinf101Scf05161g00011, Peinf101Scf05168g00047, Peinf101Scf05577g00016,
Peinf101Scf05704g00001, Peinf101Scf05738g00026, Peinf101Scf08519g00002, Peinf101Scf08519g00004, Peinf101Scf09094g00011, Peinf101Scf09108g00001, Peinf101Scf09248g00006, Peinf101Scf09438g00014, Peinf101Scf09521g00008, Peinf101Scf09745t00001, Peinf101Scf10409g00008, Peinf101Scf10655g00008, Peinf101Scf10985g00009, Peinf101Scf11861g00004, Peinf101Scf15053g00004, Peinf101Scf16648g00001

Regulon: Peinf101Scf00645g12010 targets
